AGORA2 Lactobacillus mucosae LM1: Folate metabolism
Organism: Lactobacillus mucosae LM1
24 reactions and 20 genes.
Reactions are grouped by the subsystem they have in other AGORA2 strains.

1. dihydroneopterin aldolase (DHNPA), EC 4.1.2.25
   Dihydroneopterin -> 2-Amino-4-hydroxy-6-hydroxymethyl-7,8-dihydropteridine + glycolaldehyde  (cytoplasm)
   Genes: 1130798.3.972_7.peg

2. dihydropteroate synthase (DHPS), EC 2.5.1.15
   2-Amino-4-hydroxy-6-hydroxymethyl-7,8-dihydropteridine + 4-Aminobenzoate -> Dihydropteroate + H2O  (cytoplasm)
   Genes: g.24465.CDS.474

3. dihydrofolate synthase (DHFS), EC 6.3.2.12
   ATP + Dihydropteroate + L-glutamate -> ADP + 7,8-Dihydrofolate + H+ + phosphate  (cytoplasm)
   Genes: 1130798.3.1119_11_19.peg or 1130798.3.969_11_19.peg

4. 2-amino-4-hydroxy-6-hydroxymethyldihydropteridine diphosphokinase (HPPK), EC 2.7.6.3
   2-Amino-4-hydroxy-6-hydroxymethyl-7,8-dihydropteridine + ATP -> 2-Amino-4-hydroxy-6-hydroxymethyl-7,8-dihydropteridine diphosphate + AMP + H+  (cytoplasm)
   Genes: 1130798.3.971.peg

5. dihydropteroate synthase (FOLD3), EC 2.5.1.15
   2-Amino-4-hydroxy-6-hydroxymethyl-7,8-dihydropteridine diphosphate + 4-Aminobenzoate -> Dihydropteroate + Diphosphate  (cytoplasm)
   Genes: 1130798.3.967.peg

6. dihydroneopterin aldolase (DHNPA2), EC 4.1.2.25
   Dihydroneopterin -> 6-hydroxymethyl dihydropterin + glycolaldehyde  (cytoplasm)
   Genes: 1130798.3.peg.972

7. 6-hydroxymethyl-dihydropterin pyrophosphokinase (HPPK2), EC 2.7.6.3
   6-hydroxymethyl dihydropterin + ATP -> 6-hydroxymethyl-dihydropterin pyrophosphate + AMP + H+  (cytoplasm)
   Genes: 1130798.3.peg.971

8. dihydropteroate synthase (DHPS2), EC 2.5.1.15
   4-Aminobenzoate + 6-hydroxymethyl-dihydropterin pyrophosphate -> Dihydropteroate + Diphosphate  (cytoplasm)
   Genes: 1130798.3.peg.967

9. tetrahydrofolate NADP oxidoreductase, reversed (FOLRrev), EC 1.5.1.3
   Folate + H+ + 2 NADPH -> 2 NADP+ + 5,6,7,8-Tetrahydrofolate  (cytoplasm)

10. Folylpolyglutamate Synthetase (FPGS), EC 6.3.2.17
   ATP + 4 L-glutamate + 5,6,7,8-Tetrahydrofolate -> pentaglutamyl folate (THF) + ADP + 3 H2O + H+ + phosphate  (cytoplasm)
   Genes: 1130798.3.peg.1119 or 1130798.3.peg.969

11. TetrahydrofolateL-glutamate gamma-ligase (ADP-forming) (FPGS_tm), EC 6.3.2.17
   ATP + L-glutamate + 5,6,7,8-Tetrahydrofolate -> ADP + H+ + phosphate + Tetrahydrofolyl-[Glu](2)  (cytoplasm)
   Genes: 1130798.3.1119_11_19.peg or 1130798.3.969_11_19.peg

12. Formate-Tetrahydrofolate Ligase (FTHFL), EC 6.3.2.17
   ATP + Formate + 5,6,7,8-Tetrahydrofolate -> 10-Formyltetrahydrofolate + ADP + phosphate  (cytoplasm)
   Genes: g.24465.CDS.968

13. Folylpolyglutamate Synthetase (10Fthf) (FPGS7), EC 6.3.2.17
   10-Formyltetrahydrofolate + ATP + 4 L-glutamate -> 10-formyltetrahydrofolate-[Glu](5) + ADP + 3 H2O + H+ + phosphate  (cytoplasm)
   Genes: (g.24465.CDS.757 or g.24465.CDS.1201) and (g.24465.CDS.1201 or g.24465.CDS.757)

14. Methenyltetrahydrofolate Cyclohydrolase (MTHFC), EC 3.5.4.9
   H2O + 5,10-Methenyltetrahydrofolate <-> 10-Formyltetrahydrofolate + H+  (cytoplasm)
   Genes: g.24465.CDS.968 or (g.24465.CDS.364 and g.24465.CDS.364)

15. Glutamate formiminotransferase (EC 2.1.2.5) @ Glutamate formyltransferase (GLUFORT)
   5-Formiminotetrahydrofolate + L-glutamate <-> N-Formimidoyl-L-glutamate + H+ + 5,6,7,8-Tetrahydrofolate  (cytoplasm)
   Genes: g.24465.CDS.563

16. Glycine Cleavage System (GLYCL), EC 2.1.2.10
   Glycine + NAD+ + 5,6,7,8-Tetrahydrofolate -> CO2 + 5,10-Methylenetetrahydrofolate + NADH + Ammonium  (cytoplasm)
   Genes: g.24465.CDS.567

17. Methylenetetrahydrofolate Dehydrogenase (NADP) (MTHFD), EC 1.5.1.5
   5,10-Methylenetetrahydrofolate + NADP+ <-> 5,10-Methenyltetrahydrofolate + NADPH  (cytoplasm)
   Genes: g.24465.CDS.364 and g.24465.CDS.364

18. aminomethyltransferase (FOMETR)
   5-formyltetrahydrofolate(2-) + H+ <-> H2O + 5,10-Methenyltetrahydrofolate  (cytoplasm)
   Genes: g.24465.CDS.567

19. 5-Methyltetrahydrofolate:NAD+ Oxidoreductase / Ec:1.5.1.20 (r0792)
   5-Methyltetrahydrofolate + NAD+ <-> 2 H+ + 5,10-Methylenetetrahydrofolate + NADH  (cytoplasm)

20. 5-Formethyltetrahydrofolate Cyclo-Ligase (FTHFCL), EC 6.3.3.2
   5-formyltetrahydrofolate(2-) + ATP -> ADP + 5,10-Methenyltetrahydrofolate + phosphate  (cytoplasm)
   Genes: g.24465.CDS.505

21. GTP 7, 8-8, 9-Dihydrolase (r0120), EC 3.5.4.16
   GTP + H2O -> Formamidopyrimidine nucleoside triphosphate  (cytoplasm)
   Genes: g.24465.CDS.296 or g.24465.CDS.671

22. Formamidopyrimidine Nucleoside Triphosphate 7, 8-8, 9-Dihydrolase (r0775), EC 3.5.4.16
   Formamidopyrimidine nucleoside triphosphate + H2O -> 2,5-Diaminopyrimidine nucleoside triphosphate + Formate + H+  (cytoplasm)
   Genes: g.24465.CDS.296 or g.24465.CDS.671

23. GTP 7, 8-8, 9-Dihydrolase (r0777), EC 3.5.4.16
   2,5-Diaminopyrimidine nucleoside triphosphate -> 2,5-Diamino-6-(5-triphosphoryl-3,4-trihydroxy-2-oxopentyl)- amino-4-oxopyrimidine  (cytoplasm)
   Genes: g.24465.CDS.296 or g.24465.CDS.671

24. 2-Amino-4-Hydroxy-6- (Erythro-1, 2, 3-Trihydroxypropyl) Dihydropteridine Triphosphate 7, 8-8, 9-Dihydrolase (r0708), EC 3.5.4.16
   7,8-dihydroneopterin 3-triphosphate(4-) + H2O -> 2,5-Diamino-6-(5-triphosphoryl-3,4-trihydroxy-2-oxopentyl)- amino-4-oxopyrimidine  (cytoplasm)
   Genes: g.24465.CDS.296 or g.24465.CDS.671